Phytohormone action > signalling peptides > CRP (cysteine-rich-peptide) category > EPF/EPFL-peptide activity
Triticum turgidum, MapMan bin assignment (PLAZA 5.0)

Identifier: 11.10.2.3
Parent bin: Phytohormone action > signalling peptides > CRP (cysteine-rich-peptide) category
Child terms with annotated genes: Phytohormone action > signalling peptides > CRP (cysteine-rich-peptide) category > EPF/EPFL-peptide activity > EPF/EPFL-precursor polypeptide (20); Phytohormone action > signalling peptides > CRP (cysteine-rich-peptide) category > EPF/EPFL-peptide activity > ERF-peptide receptor (ER) (6); Phytohormone action > signalling peptides > CRP (cysteine-rich-peptide) category > EPF/EPFL-peptide activity > EPF-peptide receptor (TMM) (1)

Phytohormone action > signalling peptides > CRP (cysteine-rich-peptide) category > EPF/EPFL-peptide activity > EPF/EPFL-precursor polypeptide (20):
TRITD1Av1G182150, TRITD1Bv1G169090, TRITD2Av1G154160, TRITD2Av1G197930, TRITD2Av1G279400, TRITD2Bv1G161620, TRITD2Bv1G244600, TRITD3Av1G240430, TRITD3Bv1G230520, TRITD4Av1G009090, TRITD4Av1G188130, TRITD4Av1G200660, TRITD4Bv1G005960, TRITD4Bv1G018440, TRITD4Bv1G165440, TRITD5Av1G005030, TRITD6Av1G193790, TRITD6Bv1G186140, TRITD7Av1G099660, TRITD7Bv1G072920

Phytohormone action > signalling peptides > CRP (cysteine-rich-peptide) category > EPF/EPFL-peptide activity > ERF-peptide receptor (ER) (6):
TRITD7Av1G016960, TRITD7Av1G052720, TRITD6Av1G201490, TRITD6Bv1G196670, TRITD7Bv1G027340, TRITD4Av1G245180

Phytohormone action > signalling peptides > CRP (cysteine-rich-peptide) category > EPF/EPFL-peptide activity > EPF-peptide receptor (TMM) (1):
TRITD2Bv1G179380
